# Protein homeostasis > ubiquitin-proteasome system > N-degron pathways > Arg/N-degron pathway > Arg/N-recognin activities

Organism: Solanum tuberosum
Source: MapMan bin assignment (PLAZA 5.0)

Protein homeostasis > ubiquitin-proteasome system > N-degron pathways > Arg/N-degron pathway > Arg/N-recognin activities > type-II-residues E3 ubiquitin ligase (PRT1) (1):
- LOC102587216 (E3 ubiquitin-protein ligase PRT1)

Identifier: 19.2.1.2.2
Parent bin: Protein homeostasis > ubiquitin-proteasome system > N-degron pathways > Arg/N-degron pathway
Child terms with annotated genes: Protein homeostasis > ubiquitin-proteasome system > N-degron pathways > Arg/N-degron pathway > Arg/N-recognin activities > type-II-residues E3 ubiquitin ligase (PRT1) (1)
